IMP biosynthesis via salvage pathway in Dickeya fangzhongdai

Class: Purine metabolism. Proteins placed by automatic annotation (unreviewed entries).

Sub-pathway: IMP from hypoxanthine
Step 1 of 1: hypoxanthine phosphoribosyltransferase (EC 2.4.2.8). Genes: CVE23_16835 (A0A2K8QT96)
  IMP + diphosphate = hypoxanthine + 5-phospho-alpha-D-ribose 1-diphosphate [RHEA:17973]
  GMP + diphosphate = guanine + 5-phospho-alpha-D-ribose 1-diphosphate [RHEA:25424]
